Gluconeogenesis in Rhizobium grahamii CCGE 502

Class: Carbohydrate biosynthesis. Proteins placed by automatic annotation (unreviewed entries).

Member: glucose-6-phosphate isomerase (EC 5.3.1.9). Genes: pgi (RGCCGE502_02486, S3I4S7)
  alpha-D-glucose 6-phosphate = beta-D-fructose 6-phosphate [RHEA:11816]
Member: triose-phosphate isomerase (EC 5.3.1.1). Genes: tpiA (RGCCGE502_09865, S3HIZ0), tpiA (RGCCGE502_27187, S3HNW5)
  D-glyceraldehyde 3-phosphate = dihydroxyacetone phosphate [RHEA:18585]
Member: phosphoenolpyruvate carboxykinase (ATP) (EC 4.1.1.49). Genes: pckA (RGCCGE502_24733, S3HQH5)
  oxaloacetate + ATP = phosphoenolpyruvate + ADP + CO2 [RHEA:18617]
Member: pyruvate carboxylase (EC 6.4.1.1). Genes: RGCCGE502_24055 (S3HBK7)
  hydrogencarbonate + pyruvate + ATP = oxaloacetate + ADP + phosphate + H(+) [RHEA:20844]
